Pathway: Adipocytokine signaling pathway - Protobothrops mucrosquamatus (Taiwan habu)
KEGG pathway pmur04920
Organism: Protobothrops mucrosquamatus (Taiwan habu) (Eukaryotes > Animals > Reptiles > Squamata)
Genes are placed on KEGG's reference pathway by orthology. The organism may not use every step.
Class: Organismal Systems > Endocrine system

Interactions and regulation (reference wiring, genes placed by orthology):
Key: -> activation, -| inhibition, => induced expression, =| repressed expression, --- binding, -+- dissociation, ..> indirect effect, -/- lost interaction, ... state change.
107296549 [TNF] -> 107284100 [TNFRSF1A]
107284100 [TNFRSF1A] -> TRADD
TRADD -> TRAF2/107296550 [TRAF2]
TRAF2/107296550 [TRAF2] -> MTOR; MAPK8/MAPK9/MAPK10; CHUK group (CHUK, IKBKB, IKBKG, 114923654 [IKBKA]) (indirect effect)
MTOR -| IRS1/IRS2/107298766 [IRS2]
CHUK group phosphorylates NFKBIB/NFKBIA/NFKBIE
CHUK group -| IRS1/IRS2/107298766 [IRS2] (phosphorylation)
MAPK8/MAPK9/MAPK10 -| IRS1/IRS2/107298766 [IRS2] (phosphorylation)
NFKB1/RELA -+- NFKBIB/NFKBIA/NFKBIE
NFKB1/RELA => SOCS3/107282474 [SOCS3]/107296224 [SOCS3]
SOCS3/107282474 [SOCS3]/107296224 [SOCS3] -| IRS1/IRS2/107298766 [IRS2]; LEPR; JAK2
LEPR -> JAK2
LEPR -> PPARA; STK11 (indirect effect)
JAK2 -> STAT3; PTPN11/107297989 [PTPN11] (phosphorylation)
STAT3 => SOCS3/107282474 [SOCS3]/107296224 [SOCS3]; POMC; CPT1C/CPT1B/107288323 [CPT1A]
STAT3 =| PPARGC1A; AGRP; NPY
CPT1C/CPT1B/107288323 [CPT1A] is linked to ACSL5 group (ACSL5, ACSL3, ACSL6, ACSL1, ACSBG1, 107298361 [ACSL], 107297556 [ACSBG]) via Acyl-CoA
ACSL5 group is linked to Fatty acid (relation type not given)
PPARA => CPT1C/CPT1B/107288323 [CPT1A]
PPARA is linked to Long-chain fatty acid (relation type not given)
STK11 -> PRKAA2 group (PRKAA2, PRKAA1, PRKAB1, PRKAB2, PRKAG1, PRKAG2, 107298009 [PRKAG], 107300808 [PRKAG]) (phosphorylation)
PRKAA2 group -> SLC2A4/SLC2A1 (indirect effect)
PRKAA2 group -| PCK2/107292144 [pckA]; G6PC3/107285920 [G6PC]/107285935 [G6PC] (indirect effect)
PRKAA2 group -| ACACB (phosphorylation)
ACACB is linked to CPT1C/CPT1B/107288323 [CPT1A] via Malonyl-CoA
PRKCQ -> CHUK group; MAPK8/MAPK9/MAPK10
PRKCQ is linked to Diacylglycerol (relation type not given)
AKT2/AKT3/AKT1 is linked to N-Acylsphingosine (relation type not given)
CD36/107284643 [CD36]/107294761 [CD36] is linked to Fatty acid (relation type not given)
LEP -> LEPR
ADIPOQ -> ADIPOR2/107297750 [ADIPOR]/107298968 [ADIPOR]
ADIPOR2/107297750 [ADIPOR]/107298968 [ADIPOR] -> PPARA (indirect effect)
ADIPOR2/107297750 [ADIPOR]/107298968 [ADIPOR] --- APPL1
Calcium cation -> CAMKK2
CAMKK2 -> PRKAA2 group (phosphorylation)
RXRG/107292619 [RXRA]/107299901 [RXRB] is linked to 9-cis-Retinoic acid (relation type not given)

Genes:
G6PC3 (107282655): glucose-6-phosphatase 3 [K01084; EC 3.1.3.9]
107285920: glucose-6-phosphatase-like [K01084; EC 3.1.3.9]
107285935: glucose-6-phosphatase-like [K01084; EC 3.1.3.9]
107292144: phosphoenolpyruvate carboxykinase, cytosolic [GTP] [K01596; EC 4.1.1.32]
PCK2 (107293099): phosphoenolpyruvate carboxykinase [GTP], mitochondrial isoform X1 [K01596; EC 4.1.1.32]
ACSL5 (107286255): long-chain-fatty-acid---CoA ligase [K01897; EC 6.2.1.3]
ACSL3 (107289159): long-chain-fatty-acid---CoA ligase [K01897; EC 6.2.1.3]
ACSL6 (107289490): long-chain-fatty-acid---CoA ligase [K01897; EC 6.2.1.3]
107298361: long-chain-fatty-acid---CoA ligase [K01897; EC 6.2.1.3]
ACSL1 (107302669): long-chain-fatty-acid---CoA ligase [K01897; EC 6.2.1.3]
ACACB (107287268): acetyl-CoA carboxylase / biotin carboxylase 2 [K01946; EC 6.4.1.2, 6.3.4.14, 2.1.3.15]
NFKB1 (107299002): nuclear factor NF-kappa-B p105 subunit [K02580]
NFKBIB (107297300): NF-kappa-B inhibitor beta [K02581]
107296549: tumor necrosis factor superfamily, member 2 [K03156]
107284100: tumor necrosis factor receptor superfamily member 1A [K03158]
TRADD (107293774): tumor necrosis factor receptor type 1-associated DEATH domain protein [K03171]
107296550: TNF receptor-associated factor 2 [K03173; EC 2.3.2.27]
TRAF2 (107302543): TNF receptor-associated factor 2 [K03173; EC 2.3.2.27]
MAPK8 (107293954): mitogen-activated protein kinase 8 isoform X3 [K04440; EC 2.7.11.24]
MAPK9 (107294632): mitogen-activated protein kinase 9 [K04440; EC 2.7.11.24]
MAPK10 (107303183): mitogen-activated protein kinase 10 isoform X1 [K04440; EC 2.7.11.24]
JAK2 (107291603): tyrosine-protein kinase JAK2 [K04447; EC 2.7.10.2]
AKT2 (107285678): RAC-beta serine/threonine-protein kinase isoform X1 [K04456; EC 2.7.11.1]
AKT3 (107292994): RAC-gamma serine/threonine-protein kinase [K04456; EC 2.7.11.1]
AKT1 (107302433): RAC-alpha serine/threonine-protein kinase [K04456; EC 2.7.11.1]
CHUK (107291445): inhibitor of nuclear factor kappa-B kinase subunit alpha [K04467; EC 2.7.11.10]
114923654: inhibitor of nuclear factor kappa-B kinase subunit alpha [K04467; EC 2.7.11.10]
STAT3 (107282651): signal transducer and activator of transcription 3 [K04692]
107282474: suppressor of cytokine signaling 3 [K04696]
SOCS3 (107290050): suppressor of cytokine signaling 3 [K04696]
107296224: suppressor of cytokine signaling 3 [K04696]
NFKBIA (107290218): NF-kappa-B inhibitor alpha [K04734]
RELA (107297118): transcription factor p65 [K04735]
LEPR (107298129): leptin receptor [K05062]
POMC (107291045): pro-opiomelanocortin [K05228]
AGRP (107284178): agouti related protein [K05231]
NPY (107282788): pro-neuropeptide Y [K05232]
LEP (107289214): leptin [K05424]
NFKBIE (107295976): NF-kappa-B inhibitor epsilon [K05872]
107284643: CD36 antigen [K06259]
CD36 (107294760): platelet glycoprotein 4 isoform X1 [K06259]
107294761: CD36 antigen [K06259]
IRS2 (107296125): insulin receptor substrate 2 [K07187]
107298766: insulin receptor substrate 2 [K07187]
SLC2A4 (107298863): solute carrier family 2, facilitated glucose transporter member 4 [K07191]
PRKAA2 (107286634): 5'-AMP-activated protein kinase catalytic subunit alpha-2 [K07198; EC 2.7.11.31]
PRKAA1 (107291127): 5'-AMP-activated protein kinase catalytic subunit alpha-1 isoform X1 [K07198; EC 2.7.11.31]
PRKAB1 (107288822): 5'-AMP-activated protein kinase subunit beta-1 [K07199]
PRKAB2 (107301177): 5'-AMP-activated protein kinase subunit beta-2 [K07199]
PRKAG1 (107293741): 5'-AMP-activated protein kinase subunit gamma-1 isoform X1 [K07200]
107298009: 5'-AMP-activated protein kinase, regulatory gamma subunit [K07200]
107300808: 5'-AMP-activated protein kinase, regulatory gamma subunit [K07200]
PRKAG2 (107303313): 5'-AMP-activated protein kinase subunit gamma-2 isoform X1 [K07200]
PPARGC1A (107298162): alpha peroxisome proliferator-activated receptor gamma coactivator 1-alpha [K07202]
MTOR (107294607): serine/threonine-protein kinase mTOR [K07203; EC 2.7.11.1]
IKBKB (107287960): inhibitor of nuclear factor kappa-B kinase subunit beta [K07209; EC 2.7.11.10]
IKBKG (107284206): NF-kappa-B essential modulator [K07210]
PTPN11 (107286989): tyrosine-protein phosphatase non-receptor type 11 [K07293; EC 3.1.3.48]
107297989: tyrosine-protein phosphatase non-receptor type 11 [K07293; EC 3.1.3.48]
PPARA (107286275): peroxisome proliferator-activated receptor alpha [K07294]
ADIPOQ (107296822): adiponectin [K07296]
ADIPOR2 (107294506): adiponectin receptor [K07297]
107297750: adiponectin receptor [K07297]
107298968: adiponectin receptor [K07297]
STK11 (107282874): serine/threonine-protein kinase STK11 [K07298; EC 2.7.11.1]
SLC2A1 (107291389): solute carrier family 2, facilitated glucose transporter member 1 [K07299]
CAMKK2 (107286967): calcium/calmodulin-dependent protein kinase kinase 2 isoform X1 [K07359; EC 2.7.11.17]
107292619: retinoid X receptor alpha [K08524]
107299901: retinoic acid receptor RXR-beta-like isoform X1 [K08525]
RXRG (107292556): retinoid X receptor gamma [K08526]
APPL1 (107297188): DCC-interacting protein 13 alpha [K08733]
CPT1C (107282437): carnitine O-palmitoyltransferase 1, liver isoform [K08765; EC 2.3.1.21]
107288323: carnitine O-palmitoyltransferase 1, liver isoform [K08765; EC 2.3.1.21]
ACSBG1 (107287816): long-chain-fatty-acid---CoA ligase [K15013; EC 6.2.1.3]
107297556: long-chain-fatty-acid---CoA ligase [K15013; EC 6.2.1.3]
IRS1 (107286667): insulin receptor substrate 1 [K16172]
PRKCQ (107298816): protein kinase C theta type isoform X1 [K18052; EC 2.7.11.13]
CPT1B (107289217): carnitine O-palmitoyltransferase 1, muscle isoform [K19523; EC 2.3.1.21]
